Hexose metabolism in Cuculus canorus

Class: Carbohydrate metabolism. Proteins placed by automatic annotation (unreviewed entries).

Member: aldose 1-epimerase (EC 5.1.3.3). Genes: N303_01283 (A0A091FVI2)
  alpha-D-glucose = beta-D-glucose [RHEA:10264]
  alpha-D-galactose = beta-D-galactose [RHEA:28675]
Member: hexokinase (EC 2.7.1.1); glucokinase (EC 2.7.1.2). Genes: N303_10464 (A0A091GAM4), N303_10463 (A0A091GE39)
  D-glucose + ATP = D-glucose 6-phosphate + ADP + H(+) [RHEA:17825]
  a D-hexose + ATP = a D-hexose 6-phosphate + ADP + H(+) [RHEA:22740]
Member: hexokinase (EC 2.7.1.1); glucokinase (EC 2.7.1.2). Genes: N303_13147 (A0A091FMP8)
  D-glucose + ATP = D-glucose 6-phosphate + ADP + H(+) [RHEA:17825]
  a D-hexose + ATP = a D-hexose 6-phosphate + ADP + H(+) [RHEA:22740]
  D-fructose + ATP = D-fructose 6-phosphate + ADP + H(+) [RHEA:16125]
Member: hexokinase (EC 2.7.1.1); glucokinase (EC 2.7.1.2). Genes: N303_03096 (A0A091GJF7)
  D-glucose + ATP = D-glucose 6-phosphate + ADP + H(+) [RHEA:17825]
  a D-hexose + ATP = a D-hexose 6-phosphate + ADP + H(+) [RHEA:22740]
  D-fructose + ATP = D-fructose 6-phosphate + ADP + H(+) [RHEA:16125]
  D-mannose + ATP = D-mannose 6-phosphate + ADP + H(+) [RHEA:11028]
